Tricarboxylic acid cycle in Phyllobacterium zundukense

Class: Carbohydrate metabolism. Proteins placed by automatic annotation (unreviewed entries).

Sub-pathway: isocitrate from oxaloacetate
Step 1 of 2: citrate synthase (unknown stereospecificity) (EC 2.3.3.16); citrate (Si)-synthase (EC 2.3.3.1). Genes: B5P45_06255 (A0A2N9W1I4)
  oxaloacetate + acetyl-CoA + H2O = citrate + CoA + H(+) [RHEA:16845]
Step 2 of 2: aconitate hydratase (EC 4.2.1.3); 2-methylisocitrate dehydratase (EC 4.2.1.99). Genes: B5P45_15115 (A0A2N9VWN9)
  citrate = D-threo-isocitrate [RHEA:10336]
  (2S,3R)-3-hydroxybutane-1,2,3-tricarboxylate = 2-methyl-cis-aconitate + H2O [RHEA:17941]

Sub-pathway: succinate from succinyl-CoA (ligase route)
Step 1 of 1: succinate--CoA ligase (ADP-forming) (EC 6.2.1.5); succinate--CoA ligase (GDP-forming) (EC 6.2.1.4). Genes: sucD (B5P45_15200, A0A2N9VWQ5), sucD (B5P45_07190, A0A2N9W1A4)
  succinate + ATP + CoA = succinyl-CoA + ADP + phosphate [RHEA:17661]
  GTP + succinate + CoA = succinyl-CoA + GDP + phosphate [RHEA:22120]
Step 1 of 1: succinate--CoA ligase (ADP-forming) (EC 6.2.1.5); succinate--CoA ligase (GDP-forming) (EC 6.2.1.4); malate--CoA ligase (EC 6.2.1.9). Genes: sucC (B5P45_15195, A0A2N9VWQ4), sucC (B5P45_07195, A0A2N9W1A5)
  succinate + ATP + CoA = succinyl-CoA + ADP + phosphate [RHEA:17661]
  GTP + succinate + CoA = succinyl-CoA + GDP + phosphate [RHEA:22120]
  (S)-malate + ATP + CoA = (S)-malyl-CoA + ADP + phosphate [RHEA:26193]

Sub-pathway: fumarate from succinate (eukaryal route)
Step 1 of 1: succinate dehydrogenase (EC 1.3.5.1). Genes: B5P45_15320 (A0A2N9VWS7), B5P45_15325 (A0A2N9VWS8)
  a quinone + succinate = fumarate + a quinol [RHEA:40523]

Sub-pathway: (S)-malate from fumarate
Step 1 of 1: fumarate hydratase (EC 4.2.1.2). Genes: fumC (B5P45_24510, A0A2N9VRS9)
  (S)-malate = fumarate + H2O [RHEA:12460]

Not placed at a step:
Other members. Genes: B5P45_15315 (A0A2N9VWS6)
